Organism: Ostreococcus lucimarinus
Source: MapMan bin assignment (Mercator4 X4, Ensembl Plants 39)

Genes assigned to this bin (1):
- OSTLU_12357 (predicted protein)

MapMan bin: Amino acid metabolism > biosynthesis > serine family > non-photorespiratory serine > phosphoserine aminotransferase
Identifier: 4.1.4.1.2
Parent bin: Amino acid metabolism > biosynthesis > serine family > non-photorespiratory serine
